(R)-pantothenate biosynthesis in Euzebya pacifica

Class: Cofactor biosynthesis. Proteins placed by automatic annotation (unreviewed entries).

Sub-pathway: (R)-pantoate from 3-methyl-2-oxobutanoate
Step 1 of 2: 3-methyl-2-oxobutanoate hydroxymethyltransferase (EC 2.1.2.11). Genes: panB (DVS28_a2231, A0A346XXG6)
  (6R)-5,10-methylene-5,6,7,8-tetrahydrofolate + 3-methyl-2-oxobutanoate + H2O = 2-dehydropantoate + (6S)-5,6,7,8-tetrahydrofolate [RHEA:11824]
Step 2 of 2: 2-dehydropantoate 2-reductase (EC 1.1.1.169). Genes: DVS28_a4228 (A0A346Y348), DVS28_a4229 (A0A346Y349)
  (R)-pantoate + NADP(+) = 2-dehydropantoate + NADPH + H(+) [RHEA:16233]

Sub-pathway: beta-alanine from L-aspartate
Step 1 of 1: aspartate 1-decarboxylase (EC 4.1.1.11). Genes: panD (DVS28_a4101, A0A346Y2S1)
  L-aspartate + H(+) = beta-alanine + CO2 [RHEA:19497]

Sub-pathway: (R)-pantothenate from (R)-pantoate and beta-alanine
Step 1 of 1: pantoate--beta-alanine ligase (AMP-forming) (EC 6.3.2.1). Genes: panC (DVS28_a4102, A0A346Y2S2)
  (R)-pantoate + beta-alanine + ATP = (R)-pantothenate + AMP + diphosphate + H(+) [RHEA:10912]
